# Glycerolipid metabolism - Ralstonia syzygii subsp. celebesensis
KEGG pathway rsg00561
Organism: Ralstonia syzygii subsp. celebesensis (Prokaryotes > Bacteria > Betaproteobacteria > Ralstonia)
Projected from a reference pathway through KEGG orthologs, so not all of it need apply to this organism.
Only part of this genome's gene assignments is listed here.
Class: Metabolism > Lipid metabolism

Reactions
* 1-Acyl-sn-glycerol 3-phosphate => Phosphatidate. Phosphatidate + CoA <=> 1-Acyl-sn-glycerol 3-phosphate + Acyl-CoA (R02241, EC 2.3.1.51). Catalysed by 1-acyl-sn-glycerol-3-phosphate acyltransferase: JK151_01150, JK151_05835.
* Glycerol => sn-Glycerol 3-phosphate. ATP + Glycerol <=> ADP + sn-Glycerol 3-phosphate (R00847, EC 2.7.1.30). Catalysed by glycerol kinase: glpK (JK151_00075).
* Acyl phosphate + sn-Glycerol 3-phosphate => 1-Acyl-sn-glycerol 3-phosphate. Acyl phosphate + sn-Glycerol 3-phosphate <=> 1-Acyl-sn-glycerol 3-phosphate + Orthophosphate (R12241, EC 2.3.1.275). Catalysed by acyl phosphate:glycerol-3-phosphate acyltransferase: plsY (JK151_07630).
* 1,2-Diacyl-sn-glycerol => Phosphatidate. ATP + 1,2-Diacyl-sn-glycerol <=> ADP + Phosphatidate (R02240, EC 2.7.1.107). Catalysed by diacylglycerol kinase (ATP): JK151_12900.
* 1,2-Diacyl-sn-glycerol => 1,2-Diacyl-3-alpha-D-glucosyl-sn-glycerol. UDP-glucose + 1,2-Diacyl-sn-glycerol <=> UDP + 1,2-Diacyl-3-alpha-D-glucosyl-sn-glycerol (R10850, EC 2.4.1.337). Catalysed by 1,2-diacylglycerol 3-alpha-glucosyltransferase/glucuronosyltransferase: JK151_12895.
* D-Glyceraldehyde <=> D-Glycerate. D-Glyceraldehyde + NAD+ + H2O <=> D-Glycerate + NADH + H+ (R01752, EC 1.2.1.3). Catalysed by aldehyde dehydrogenase (NAD+): JK151_11600, JK151_12485, JK151_17115.
* D-Glycerate => 2-Phospho-D-glycerate. D-Glycerate + ATP <=> 2-Phospho-D-glycerate + ADP (R08572, EC 2.7.1.165). Catalysed by glycerate 2-kinase: JK151_00430.
* Glycerol <=> D-Glyceraldehyde. Glycerol + NADP+ <=> D-Glyceraldehyde + NADPH + H+ (R01041, EC 1.1.1.2). Catalysed by alcohol dehydrogenase (NADP+): JK151_11890, JK151_14130, JK151_16320.
* Acyl-[acyl-carrier protein] => Acyl phosphate. Acyl-[acyl-carrier protein] + Orthophosphate <=> Acyl phosphate + Acyl-carrier protein (R12240, EC 2.3.1.274). Catalysed by phosphate acyltransferase: plsX (JK151_19360).
